Gut microbiome atlas model msp_1677: Sphingolipid metabolism
Organism: unclassified Clostridium (metagenomic species pangenome msp_1677)
6 reactions.
The model file names no subsystems; reactions are grouped by the subsystem or pathway that their identifiers have in BiGG, VMH, KEGG or MetaCyc, so a group may be only a fragment of its pathway.

- H2O + Sphingomyelin -> Ceramide + Phosphocholine in the cytosol. Sphingomyelin cholinephosphohydrolase (EC 3.1.4.12), no gene assigned.
- H2O + LacCer -> beta D-Galactose + Glucocerebroside in the cytosol. beta-D-Galactosyl-1,4-beta-D-glucosylceramide galactohydrolase (EC 3.2.1.23), no gene assigned.
- H2O + GM4 -> Neu5Ac + Cerebroside in the cytosol. Acylneuraminyl hydrolase (EC 3.2.1.18), no gene assigned.
- H2O + Sulfatide -> Sulfate + H+ + Cerebroside in the cytosol. Sulfatide sulfohydrolase (EC 3.1.6.1, 3.1.6.8), no gene assigned.
- H2O + LacCer -> Galactose + Glucocerebroside in the cytosol. beta-D-Galactosyl-1,4-beta-D-glucosylceramide galactohydrolase (EC 3.2.1.23), no gene assigned.
- H2O + Digalactosylceramide -> Galactose + Cerebroside in the cytosol. Digalactosylceramide galactohydrolase (EC 3.2.1.22), no gene assigned.